LPS core biosynthesis in Avibacterium avium

Class: Bacterial outer membrane biogenesis. Proteins placed by automatic annotation (unreviewed entries).

Member: lipid IVA 3-deoxy-D-manno-octulosonic acid transferase (EC 2.4.99.12). Genes: waaA (NCTC11297_00281, A0A379APP0)
  lipid IVA (E. coli) + CMP-3-deoxy-beta-D-manno-octulosonate = alpha-Kdo-(2->6)-lipid IVA (E. coli) + CMP + H(+) [RHEA:28066]
Member: 3-deoxy-D-manno-octulosonic acid kinase (EC 2.7.1.166). Genes: kdkA (NCTC11297_00370, A0A379AP47)
  an alpha-Kdo-(2->6)-lipid IVA + ATP = a 4-O-phospho-alpha-Kdo-(2->6)-lipid IVA + ADP + H(+) [RHEA:74271]
